A KEGG organism pathway
Organism: Thalassobellus suaedae (Prokaryotes > Bacteria > Bacteroidota > Thalassobellus)
The steps and any description are KEGG's general ones. This genome's genes are matched to them by orthology.
Only part of this genome's gene assignments is listed here.

Reaction sequence 1
(1) D-Ribulose 5-phosphate <=> D-Arabinose 5-phosphate. D-Arabinose 5-phosphate <=> D-Ribulose 5-phosphate (R01530, EC 5.3.1.13). Catalysed by arabinose-5-phosphate isomerase: RHP49_12220.
(2) D-Arabinose 5-phosphate => 3-Deoxy-D-manno-octulosonate 8-phosphate. 3-Deoxy-D-manno-octulosonate 8-phosphate + Orthophosphate <=> Phosphoenolpyruvate + D-Arabinose 5-phosphate + H2O (R03254, EC 2.5.1.55). Catalysed by 2-dehydro-3-deoxyphosphooctonate aldolase (KDO 8-P synthase): kdsA (RHP49_01965).
(3) 3-Deoxy-D-manno-octulosonate 8-phosphate => 3-Deoxy-D-manno-octulosonate. 3-Deoxy-D-manno-octulosonate 8-phosphate + H2O <=> 3-Deoxy-D-manno-octulosonate + Orthophosphate (R03350, EC 3.1.3.45). Catalysed by 3-deoxy-D-manno-octulosonate 8-phosphate phosphatase (KDO 8-P phosphatase): RHP49_12845.
(4) 3-Deoxy-D-manno-octulosonate => CMP-3-deoxy-D-manno-octulosonate. CTP + 3-Deoxy-D-manno-octulosonate <=> Diphosphate + CMP-3-deoxy-D-manno-octulosonate (R03351, EC 2.7.7.38). Catalysed by 3-deoxy-manno-octulosonate cytidylyltransferase (CMP-KDO synthetase): kdsB (RHP49_15945).

Reaction sequence 2
(1) D-Glucose 1-phosphate => dTDP-glucose. dTTP + D-Glucose 1-phosphate <=> Diphosphate + dTDP-glucose (R02328, EC 2.7.7.24). Catalysed by glucose-1-phosphate thymidylyltransferase: RHP49_06715, rfbA (RHP49_06920).
(2) dTDP-glucose => dTDP-4-oxo-6-deoxy-D-glucose. dTDP-glucose <=> dTDP-4-oxo-6-deoxy-D-glucose + H2O (R06513, EC 4.2.1.46). Catalysed by dTDP-glucose 4,6-dehydratase: RHP49_06845, rfbB (RHP49_06925).
(3) dTDP-4-oxo-6-deoxy-D-glucose <=> dTDP-4-dehydro-beta-L-rhamnose (R06514, EC 5.1.3.13). Catalysed by dTDP-4-dehydrorhamnose 3,5-epimerase: rfbC (RHP49_06915).
(4) dTDP-4-dehydro-beta-L-rhamnose => dTDP-L-rhamnose. dTDP-L-rhamnose + NADP+ <=> dTDP-4-dehydro-beta-L-rhamnose + NADPH + H+ (R02777, EC 1.1.1.133). Catalysed by dTDP-4-dehydrorhamnose reductase: rfbD (RHP49_06910).

Reaction sequence 3 (genes listed for only part of it)
(1) UDP-N-acetyl-alpha-D-glucosamine => UDP-N-acetyl-2-amino-2-deoxy-D-glucuronate. UDP-N-acetyl-alpha-D-glucosamine + 2 NAD+ + H2O <=> UDP-N-acetyl-2-amino-2-deoxy-D-glucuronate + 2 NADH + 2 H+ (R00421, EC 1.1.1.136). Catalysed by UDP-N-acetyl-D-glucosamine/UDP-N-acetyl-D-galactosamine dehydrogenase: RHP49_15250.
(2) UDP-N-acetyl-2-amino-2-deoxy-D-glucuronate => UDP-2-acetamido-2-deoxy-alpha-D-ribo-hex-3-uluronate. UDP-N-acetyl-2-amino-2-deoxy-D-glucuronate + NAD+ <=> UDP-2-acetamido-2-deoxy-alpha-D-ribo-hex-3-uluronate + NADH + H+ (R10140, EC 1.1.1.335). Catalysed by UDP-N-acetyl-2-amino-2-deoxyglucuronate dehydrogenase: RHP49_04070.
(3) UDP-2-acetamido-2-deoxy-alpha-D-ribo-hex-3-uluronate => UDP-2-acetamido-3-amino-2,3-dideoxy-alpha-D-glucuronate. UDP-2-acetamido-2-deoxy-alpha-D-ribo-hex-3-uluronate + L-Glutamate <=> UDP-2-acetamido-3-amino-2,3-dideoxy-alpha-D-glucuronate + 2-Oxoglutarate (R10141, EC 2.6.1.98). Catalysed by UDP-2-acetamido-2-deoxy-ribo-hexuluronate aminotransferase: RHP49_09135.
(4) UDP-2-acetamido-3-amino-2,3-dideoxy-alpha-D-glucuronate => UDP-2,3-diacetamido-2,3-dideoxy-alpha-D-glucuronate. Acetyl-CoA + UDP-2-acetamido-3-amino-2,3-dideoxy-alpha-D-glucuronate <=> CoA + UDP-2,3-diacetamido-2,3-dideoxy-alpha-D-glucuronate (R10100, EC 2.3.1.201). Catalysed by UDP-2-acetamido-3-amino-2,3-dideoxy-glucuronate N-acetyltransferase: RHP49_04065.
(5) UDP-2,3-diacetamido-2,3-dideoxy-alpha-D-glucuronate => UDP-2,3-diacetamido-2,3-dideoxy-alpha-D-mannuronate. Reaction R09600.

Further reactions
  UDP-glucose => UDP-glucuronate. UDP-glucose + H2O + 2 NAD+ <=> UDP-glucuronate + 2 NADH + 2 H+ (R00286, EC 1.1.1.22). Catalysed by UDPglucose 6-dehydrogenase: RHP49_15255.
  UDP-N-acetyl-D-galactosamine => UDP-N-acetyl-D-galactosaminuronic acid. UDP-N-acetyl-D-galactosamine + 2 NAD+ + H2O <=> UDP-N-acetyl-D-galactosaminuronic acid + 2 NADH + 2 H+ (R06894, EC 1.1.1.-). Catalysed by UDP-N-acetyl-D-glucosamine/UDP-N-acetyl-D-galactosamine dehydrogenase: RHP49_15250.
  UDP-N-acetyl-alpha-D-glucosamine <=> UDP-N-acetyl-D-mannosamine (R00420, EC 5.1.3.14). Catalysed by UDP-N-acetylglucosamine 2-epimerase (non-hydrolysing): wecB (RHP49_12070).
  D-Mannose 1-phosphate <=> GDP-mannose. GTP + D-Mannose 1-phosphate <=> Diphosphate + GDP-mannose (R00885, EC 2.7.7.13). Catalysed by mannose-1-phosphate guanylyltransferase: RHP49_04100.

This pathway is O-Antigen nucleotide sugar biosynthesis - Thalassobellus suaedae.
KEGG pathway tsx00541
Class: Metabolism > Glycan biosynthesis and metabolism

Modules complete in this genome
  CMP-KDO biosynthesis, ribulose-5P => CMP-KDO (M00063)
  dTDP-L-Rha biosynthesis, Glc-1P => dTDP-L-Rha (M00793)
